MapMan bin: Lipid metabolism > glycerolipid biosynthesis > cardiolipin
Species: Populus trichocarpa
Database: MapMan bin assignment (PLAZA 5.0)
Identifier: 5.2.8
Parent bin: Lipid metabolism > glycerolipid biosynthesis
Child terms with annotated genes: Lipid metabolism > glycerolipid biosynthesis > cardiolipin > cardiolipin synthase (1); Lipid metabolism > glycerolipid biosynthesis > cardiolipin > cardiolipin deacylase (2)

Lipid metabolism > glycerolipid biosynthesis > cardiolipin > cardiolipin synthase (1):
- LOC7479068 (cardiolipin synthase (CMP-forming), mitochondrial)

Lipid metabolism > glycerolipid biosynthesis > cardiolipin > cardiolipin deacylase (2):
- LOC7477651 (1-acylglycerol-3-phosphate O-acyltransferase)
- LOC7479701 (probable 1-acylglycerol-3-phosphate O-acyltransferase)
